Glycerophospholipid metabolism in Sphingorhabdus wooponensis

Class: Membrane lipid metabolism. Proteins placed by automatic annotation (unreviewed entries).

Member: glycerol-3-phosphate dehydrogenase [NAD(P)(+)] (EC 1.1.1.94); glycerol-3-phosphate dehydrogenase (NAD(+)) (EC 1.1.1.8). Genes: gpsA (D7D48_09210, A0A3R8WJ28)
  sn-glycerol 3-phosphate + NAD(+) = dihydroxyacetone phosphate + NADH + H(+) [RHEA:11092]
  sn-glycerol 3-phosphate + NADP(+) = dihydroxyacetone phosphate + NADPH + H(+) [RHEA:11096]
